Fatty acid biosynthesis in Pullulanibacillus camelliae

Class: Lipid metabolism. Proteins placed by automatic annotation (unreviewed entries).

Member: beta-ketoacyl-[acyl-carrier-protein] synthase III (EC 2.3.1.180); branched-chain beta-ketoacyl-[acyl-carrier-protein] synthase (EC 2.3.1.300). Genes: fabH (GCM10011391_15420, A0A8J2VSK9), fabHA (GCM10011391_32380, A0A8J3E0G3)
  malonyl-[ACP] + acetyl-CoA + H(+) = 3-oxobutanoyl-[ACP] + CO2 + CoA [RHEA:12080]
  2-methylpropanoyl-CoA + malonyl-[ACP] + H(+) = 4-methyl-3-oxopentanoyl-[ACP] + CO2 + CoA [RHEA:42268]
  3-methylbutanoyl-CoA + malonyl-[ACP] + H(+) = 5-methyl-3-oxohexanoyl-[ACP] + CO2 + CoA [RHEA:42272]
  (2S)-2-methylbutanoyl-CoA + malonyl-[ACP] + H(+) = (4S)-4-methyl-3-oxohexanoyl-[ACP] + CO2 + CoA [RHEA:42276]
Member: 3-oxoacyl-[acyl-carrier-protein] reductase (EC 1.1.1.100). Genes: fabG (GCM10011391_20840, A0A8J2W2B0)
  a (3R)-hydroxyacyl-[ACP] + NADP(+) = a 3-oxoacyl-[ACP] + NADPH + H(+) [RHEA:17397]
Member: beta-ketoacyl-[acyl-carrier-protein] synthase I (EC 2.3.1.41); beta-ketoacyl-[acyl-carrier-protein] synthase II (EC 2.3.1.179). Genes: GCM10011391_10000 (A0A8J2VN75), fabF (GCM10011391_18550, A0A8J2YF26), fabF (GCM10011391_32390, A0A8J2YLL2)
  a fatty acyl-[ACP] + malonyl-[ACP] + H(+) = a 3-oxoacyl-[ACP] + holo-[ACP] + CO2 [RHEA:22836]
  (9Z)-hexadecenoyl-[ACP] + malonyl-[ACP] + H(+) = 3-oxo-(11Z)-octadecenoyl-[ACP] + holo-[ACP] + CO2 [RHEA:55040]
Other members. Genes: acpP (GCM10011391_18570, A0A8J2VXI3), acpA (GCM10011391_20850, A0A8J2YFF2), GCM10011391_26680 (A0A8J2YJB5)
